RNA biosynthesis > RNA polymerase II-dependent transcription > transcription initiation > TFIIh basal transcription factor complex > CAK kinase module > scaffolding component TFB3
Citrus clementina, MapMan bin assignment (PLAZA 5.0)

Identifier: 15.3.3.5.2.3
Parent bin: RNA biosynthesis > RNA polymerase II-dependent transcription > transcription initiation > TFIIh basal transcription factor complex > CAK kinase module

Genes assigned to this bin (1):
- LOC18053862 (uncharacterized LOC18053862)
